DTTP biosynthesis in Torulaspora delbrueckii

Class: Pyrimidine metabolism. Proteins placed by automatic annotation (unreviewed entries).

Member: thymidylate synthase (EC 2.1.1.45). Genes: TDEL0B02450 (TDEL_0B02450, G8ZP30)
  dUMP + (6R)-5,10-methylene-5,6,7,8-tetrahydrofolate = 7,8-dihydrofolate + dTMP [RHEA:12104]
